KEGG_MRNA_(GUANINE-N7-)-METHYLTRANSFERASE
Populus trichocarpa, PlantGSEA

mRNA (guanine-N7-)-methyltransferase

Genes (2):
- Potri.010G233100
- Potri.011G130100
